Organism: Anthoceros agrestis
Source: MapMan bin assignment (PLAZA 5.0)

Genes assigned to this bin (1):
- AagrBONN_evm.TU.Sc2ySwM_228.4366

MapMan bin: RNA processing > RNA 3'-end processing > mRNA polyadenylation > poly(A) RNA polymerase activity > poly(A) RNA polymerase regulatory protein
Identifier: 16.3.1.1.2
Parent bin: RNA processing > RNA 3'-end processing > mRNA polyadenylation > poly(A) RNA polymerase activity
